Triacylglycerol metabolism in Vitis vinifera

Organism: Vitis vinifera. PlantSEED functional roles with their genes and reactions; genes were assigned by protein similarity to curated Arabidopsis enzymes.

Glycerol-3-phosphate acyltransferase (EC 2.3.1.15)
  genes: GSVIVT01023935001, GSVIVT01028152001, GSVIVT01000777001, GSVIVT01013060001
  Glycerol-3-phosphate + Acyl-[acyl-carrier protein] <=> ACP + ACYL-SN-GLYCEROL-3P
  Glycerol-3-phosphate + Palmitoyl-CoA <=> CoA + 1-Palmitoylglycerol 3-phosphate
  Glycerol-3-phosphate + strcoa <=> CoA + 1-octadecanoyl-sn-glycerol 3-phosphate
1-acyl-sn-glycerol-3-phosphate acyltransferase (EC 2.3.1.51)
  genes: GSVIVT01009830001, GSVIVT01033326001, GSVIVT01022423001, GSVIVT01031915001, GSVIVT01009645001, GSVIVT01036334001, GSVIVT01021559001, GSVIVT01009661001, GSVIVT01005904001, GSVIVT01023612001, GSVIVT01032877001, GSVIVT01030151001, GSVIVT01004671001
  Acyl-[acyl-carrier protein] + ACYL-SN-GLYCEROL-3P <=> ACP + L-PHOSPHATIDATE
  Palmitoyl-CoA + 1-Palmitoylglycerol 3-phosphate <=> CoA + dipalmitoyl phosphatidate
Phospholipid:diacylglycerol acyltransferase (EC 2.3.1.158)
  genes: GSVIVT01015119001, GSVIVT01016784001, GSVIVT01019857001
  1,2-Diacyl-sn-glycerol + Lecithin <=> 2-Lysophosphatidylcholines + Triacylglycerols
Phosphatidate phosphatase (EC 3.1.3.4)
  genes: GSVIVT01011832001, GSVIVT01011829001, GSVIVT01030973001, GSVIVT01011828001, GSVIVT01008347001, GSVIVT01033434001
  H2O + dipalmitoyl phosphatidate => Phosphate + 1,2-dipalmitoylglycerol
Diacylglycerol O-acyltransferase (EC 2.3.1.20)
  genes: GSVIVT01027131001, GSVIVT01027134001, GSVIVT01038705001, GSVIVT01031713001, GSVIVT01027124001, GSVIVT01027138001, GSVIVT01015174001, GSVIVT01017699001, GSVIVT01026423001, GSVIVT01026421001
  Butyryl-CoA + 1,2-dibutyrin <=> CoA + Tributyrin

Class: Lipids

MetaCyc pathways covered: diacylglycerol and triacylglycerol biosynthesis